Glyoxylate and dicarboxylate metabolism - Mycobacterium paraintracellulare
KEGG pathway mir00630
Organism: Mycobacterium paraintracellulare (Prokaryotes > Bacteria > Actinomycetota > Mycobacterium)
Genes are placed on KEGG's reference pathway by orthology. The organism may not use every step.
Class: Metabolism > Carbohydrate metabolism

Glyoxylate cycle (module M00012, complete in this genome)
1. Acetyl-CoA + Oxaloacetate <=> Citrate. Citrate + CoA <=> Acetyl-CoA + H2O + Oxaloacetate (R00351, EC 2.3.3.1, 2.3.3.5). Catalysed by citrate synthase: OCQ_09000, OCQ_09040; 2-methylcitrate synthase: OCQ_02990.
2. Citrate <=> cis-Aconitate. Citrate <=> cis-Aconitate + H2O (R01325, EC 4.2.1.3). Catalysed by aconitate hydratase A / 2-methylisocitrate dehydratase: OCQ_18260, OCQ_32180.
3. cis-Aconitate <=> Isocitrate. Isocitrate <=> cis-Aconitate + H2O (R01900, EC 4.2.1.3). Catalysed by aconitate hydratase A / 2-methylisocitrate dehydratase: OCQ_18260, OCQ_32180.
4. Isocitrate => Glyoxylate. Isocitrate <=> Succinate + Glyoxylate (R00479, EC 4.1.3.1). Catalysed by isocitrate/methylisocitrate lyase: OCQ_24720, OCQ_46830.
5. Acetyl-CoA + Glyoxylate <=> (S)-Malate. (S)-Malate + CoA <=> Acetyl-CoA + H2O + Glyoxylate (R00472, EC 2.3.3.9). Catalysed by malate synthase: OCQ_25670.
6. (S)-Malate <=> Oxaloacetate. (S)-Malate + NAD+ <=> Oxaloacetate + NADH + H+ (R00342, EC 1.1.1.37). Catalysed by malate dehydrogenase: OCQ_12870.

Propanoyl-CoA metabolism, propanoyl-CoA => succinyl-CoA (module M00741, complete in this genome)
1. Propanoyl-CoA => (S)-Methylmalonyl-CoA. ATP + Propanoyl-CoA + HCO3- <=> ADP + Orthophosphate + (S)-Methylmalonyl-CoA (R01859, EC 6.4.1.3). Catalysed by acetyl-CoA/propionyl-CoA/long-chain acyl-CoA carboxylase, biotin carboxylase, biotin carboxyl carrier protein: OCQ_42490; acetyl-CoA/propionyl-CoA carboxylase carboxyl transferase subunit: OCQ_20870; propionyl-CoA/long-chain acyl-CoA carboxylase carboxyl transferase subunit: OCQ_42440; acyl-CoA carboxylase epsilon subunit: OCQ_42450.
2. (S)-Methylmalonyl-CoA => (R)-Methylmalonyl-CoA. (R)-Methylmalonyl-CoA <=> (S)-Methylmalonyl-CoA (R02765, EC 5.1.99.1). Catalysed by methylmalonyl-CoA/ethylmalonyl-CoA epimerase: OCQ_13740.
3. (R)-Methylmalonyl-CoA <=> Succinyl-CoA (R00833, EC 5.4.99.2). Catalysed by methylmalonyl-CoA mutase: OCQ_31920, OCQ_31930; methylmalonyl-CoA mutase, N-terminal domain: OCQ_07230; methylmalonyl-CoA mutase, C-terminal domain: OCQ_07240.

Further reactions
Acetyl-CoA => Acetoacetyl-CoA. 2 Acetyl-CoA <=> CoA + Acetoacetyl-CoA (R00238, EC 2.3.1.9). Catalysed by acetyl-CoA C-acetyltransferase: OCQ_05610, OCQ_07390, OCQ_08610, OCQ_09200, OCQ_09570, OCQ_11060, OCQ_13750, OCQ_14030, OCQ_14300, OCQ_16500, OCQ_16520, OCQ_19740, OCQ_25370, OCQ_26940, OCQ_28900, OCQ_29260, OCQ_38900, OCQ_49270.
(2S)-Ethylmalonyl-CoA <=> (2R)-Ethylmalonyl-CoA (R09979, EC 5.1.99.1). Catalysed by methylmalonyl-CoA/ethylmalonyl-CoA epimerase: OCQ_13740.
2-Phosphoglycolate => Glycolate. 2-Phosphoglycolate + H2O <=> Glycolate + Orthophosphate (R01334, EC 3.1.3.18). Catalysed by phosphoglycolate phosphatase: OCQ_21040.
Glycolate + Oxygen <=> Glyoxylate + Hydrogen peroxide (R00475, EC 1.1.3.15). Catalysed by glycolate dehydrogenase FAD-linked subunit: OCQ_13010, OCQ_20230.
Hydrogen peroxide => Oxygen. 2 Hydrogen peroxide <=> Oxygen + 2 H2O (R00009, EC 1.11.1.6). Catalysed by catalase: OCQ_34730, OCQ_40330.
Glycine => L-Serine. 5,10-Methylenetetrahydrofolate + Glycine + H2O <=> Tetrahydrofolate + L-Serine (R00945, EC 2.1.2.1). Catalysed by glycine hydroxymethyltransferase: OCQ_11220.
Glycine => Ammonia. Glycine + Tetrahydrofolate + NAD+ <=> 5,10-Methylenetetrahydrofolate + Ammonia + CO2 + NADH + H+ (R01221, EC 1.4.1.27). Catalysed by glycine cleavage system P protein (glycine dehydrogenase): OCQ_25720; dihydrolipoyl dehydrogenase: OCQ_46880; glycine cleavage system T protein (aminomethyltransferase): OCQ_21400; glycine cleavage system H protein: OCQ_25770.
Formate <=> CO2. Formate + NAD+ <=> H+ + CO2 + NADH (R00519, EC 1.17.1.9). Catalysed by formate dehydrogenase: OCQ_49410.
Oxalyl-CoA => Formyl-CoA. Oxalyl-CoA <=> Formyl-CoA + CO2 (R01908, EC 4.1.1.8). Catalysed by oxalyl-CoA decarboxylase: OCQ_51200.
2-Oxoglutarate + Glyoxylate => 2-Hydroxy-3-oxoadipate. 2-Hydroxy-3-oxoadipate + CO2 <=> 2-Oxoglutarate + Glyoxylate (R00474, EC 2.2.1.5). Catalysed by multifunctional 2-oxoglutarate metabolism enzyme: OCQ_12920.
Glycolate => Glyoxylate. Glycolate + Acceptor <=> Glyoxylate + Reduced acceptor (R00476, EC 1.1.99.14). Catalysed by glycolate dehydrogenase FAD-linked subunit: OCQ_13010, OCQ_20230.
L-Glutamate => L-Glutamine. ATP + L-Glutamate + Ammonia <=> ADP + Orthophosphate + L-Glutamine (R00253, EC 6.3.1.2). Catalysed by glutamine synthetase: OCQ_21220, OCQ_21280, OCQ_25150, OCQ_36680.
D-Glycerate => 2-Phospho-D-glycerate. D-Glycerate + ATP <=> 2-Phospho-D-glycerate + ADP (R08572, EC 2.7.1.165). Catalysed by glycerate 2-kinase: OCQ_21460.
Acetate => Acetyl-CoA. ATP + Acetate + CoA <=> AMP + Diphosphate + Acetyl-CoA (R00235, EC 6.2.1.1). Catalysed by acetyl-CoA synthetase: OCQ_04080.

Modules complete in this genome
Glyoxylate cycle (M00012)
Propanoyl-CoA metabolism, propanoyl-CoA => succinyl-CoA (M00741)
Glycine cleavage system (M00621)
